beta-Lactam resistance - Pseudomonas fortuita
KEGG pathway pfou01501
Organism: Pseudomonas fortuita (Prokaryotes > Bacteria > other Gammaproteobacteria > Pseudomonas)
Genes are placed on KEGG's reference pathway by orthology. The organism may not use every step.
Class: Human Diseases > Drug resistance: antimicrobial

[Interactions and regulation (reference wiring, genes placed by orthology)]
- OZ911_10245 [oprD]/OZ911_22110 [oprD] activates beta-Lactam antibiotics.
- beta-Lactam antibiotics inhibits OZ911_27070 [mrcA], mrdA, OZ911_23715 [ftsI] and the complex of ttgB/OZ911_15405 [acrB]/OZ911_23520 [acrB] + ttgA/OZ911_15400 [acrA]/OZ911_23515 [acrA] + OZ911_06605 [tolC] group (OZ911_06605 [tolC], OZ911_26270 [tolC], OZ911_16095 [oprM], OZ911_20100 [oprM], OZ911_23240 [oprM], OZ911_24050 [oprM]).
- beta-Lactam antibiotics indirectly activates OZ911_23590 [ampG].
- OZ911_23590 [ampG] indirectly activates nagZ.
- ampC inhibits beta-Lactam antibiotics.

[Genes]
- OZ911_10245: OprD family porin [K18093; EC 3.4.21.-]
- OZ911_22110: OprD family porin [K18093; EC 3.4.21.-]
- OZ911_23590: AmpG family muropeptide MFS transporter [K08218]
- nagZ (OZ911_08120): (GenBank) beta-N-acetylhexosaminidase [K01207; EC 3.2.1.52]
- ampC (OZ911_13030): (GenBank) class C beta-lactamase [K01467; EC 3.5.2.6]
- OZ911_15400: efflux RND transporter periplasmic adaptor subunit [K03585]
- ttgA (OZ911_23230): (GenBank) toluene efflux RND transporter periplasmic adaptor subunit TtgA [K03585]
- OZ911_23515: efflux RND transporter periplasmic adaptor subunit [K03585]
- OZ911_15405: efflux RND transporter permease subunit [K18138]
- ttgB (OZ911_23235): (GenBank) multidrug efflux RND transporter permease subunit TtgB [K18138]
- OZ911_23520: multidrug efflux RND transporter permease subunit [K18138]
- OZ911_16095: efflux transporter outer membrane subunit [K18139]
- OZ911_20100: efflux transporter outer membrane subunit [K18139]
- OZ911_23240: AdeC/AdeK/OprM family multidrug efflux complex outer membrane factor [K18139]
- OZ911_24050: efflux transporter outer membrane subunit [K18139]
- OZ911_06605: TolC family outer membrane protein [K12340]
- OZ911_26270: TolC family outer membrane protein [K12340]
- OZ911_27070: penicillin-binding protein 1A [K05366; EC 2.4.99.28, 3.4.16.4]
- mrdA (OZ911_17135): (GenBank) penicillin-binding protein 2 [K05515; EC 3.4.16.4]
- mrdA (OZ911_25690): (GenBank) penicillin-binding protein 2 [K05515; EC 3.4.16.4]
- OZ911_23715: penicillin-binding protein 2 [K03587; EC 3.4.16.4]
